One subsystem of EMBL GEMs Meiothermus cerbereus DSM 11376, a genome-scale metabolic model of Meiothermus cerbereus DSM 11376: 3 reactions.
The model file names no subsystems; reactions are grouped by the subsystem or pathway that their identifiers have in BiGG, VMH, KEGG or MetaCyc, so a group may be only a fragment of its pathway.

1. Betaine-homocysteine S-methyltransferase, EC 2.1.1.5
   Glycine betaine + L-Homocysteine → L-Methionine + N,N-Dimethylglycine  (cytosol)

2. DMGDH
   FAD + H2O + N,N-Dimethylglycine ⇌ FADH2 + Formaldehyde + Sarcosine  (cytosol)

3. Glycine-cleavage complex, EC 1.4.4.2
   Glycine + H+ + Lipoylprotein → CO2 + S Aminomethyldihydrolipoylprotein  (cytosol)

Subsystem: Glycine, serine and threonine metabolism